L-arginine degradation via ADI pathway in Jatrophihabitans endophyticus

Class: Amino-acid degradation. Proteins placed by automatic annotation (unreviewed entries).

Sub-pathway: carbamoyl phosphate from L-arginine
Step 1 of 2: arginine deiminase (EC 3.5.3.6). Genes: arcA (SAMN05443575_4077, A0A1M5TY61)
  L-arginine + H2O = L-citrulline + NH4(+) [RHEA:19597]
